Peptidoglycan biosynthesis in Brachybacterium phenoliresistens

Class: Cell wall biogenesis. Proteins placed by automatic annotation (unreviewed entries).

Member: D-alanine--D-alanine ligase (EC 6.3.2.4). Genes: ddl (BF93_05545, Z9JX10)
  2 D-alanine + ATP = D-alanyl-D-alanine + ADP + phosphate + H(+) [RHEA:11224]
Member: UDP-N-acetylmuramate dehydrogenase (EC 1.3.1.98). Genes: murB (BF93_01230, Z9JR67)
  UDP-N-acetyl-alpha-D-muramate + NADP(+) = UDP-N-acetyl-3-O-(1-carboxyvinyl)-alpha-D-glucosamine + NADPH + H(+) [RHEA:12248]
Member: glutamate racemase (EC 5.1.1.3). Genes: murI (BF93_01910, Z9JRM6)
  L-glutamate = D-glutamate [RHEA:12813]
Member: UDP-N-acetylmuramoyl-L-alanine--D-glutamate ligase (EC 6.3.2.9). Genes: murD (BF93_18985, Z9JS97)
  UDP-N-acetyl-alpha-D-muramoyl-L-alanine + D-glutamate + ATP = UDP-N-acetyl-alpha-D-muramoyl-L-alanyl-D-glutamate + ADP + phosphate + H(+) [RHEA:16429]
Member: UDP-N-acetylglucosamine 1-carboxyvinyltransferase (EC 2.5.1.7). Genes: murA (BF93_05525, Z9JWE4)
  phosphoenolpyruvate + UDP-N-acetyl-alpha-D-glucosamine = UDP-N-acetyl-3-O-(1-carboxyvinyl)-alpha-D-glucosamine + phosphate [RHEA:18681]
Member: UDP-N-acetylmuramoyl-L-alanyl-D-glutamate--2,6-diaminopimelate ligase (EC 6.3.2.13). Genes: murE (BF93_18970, Z9JU09)
  UDP-N-acetyl-alpha-D-muramoyl-L-alanyl-D-glutamate + meso-2,6-diaminopimelate + ATP = UDP-N-acetyl-alpha-D-muramoyl-L-alanyl-gamma-D-glutamyl-meso-2,6-diaminopimelate + ADP + phosphate + H(+) [RHEA:23676]
Member: UDP-N-acetylmuramoyl-tripeptide--D-alanyl-D-alanine ligase (EC 6.3.2.10). Genes: murF (BF93_18975, Z9JT89)
  D-alanyl-D-alanine + UDP-N-acetyl-alpha-D-muramoyl-L-alanyl-gamma-D-glutamyl-meso-2,6-diaminopimelate + ATP = UDP-N-acetyl-alpha-D-muramoyl-L-alanyl-gamma-D-glutamyl-meso-2,6-diaminopimeloyl-D-alanyl-D-alanine + ADP + phosphate + H(+) [RHEA:28374]
Member: phospho-N-acetylmuramoyl-pentapeptide-transferase (EC 2.7.8.13). Genes: mraY (BF93_18980, Z9JSS4), mraY (BF93_12210, Z9JVF6)
  UDP-N-acetyl-alpha-D-muramoyl-L-alanyl-gamma-D-glutamyl-meso-2,6-diaminopimeloyl-D-alanyl-D-alanine + di-trans,octa-cis-undecaprenyl phosphate = di-trans,octa-cis-undecaprenyl diphospho-N-acetyl-alpha-D-muramoyl-L-alanyl-D-glutamyl-meso-2,6-diaminopimeloyl-D-alanyl-D-alanine + UMP [RHEA:28386]
Member: undecaprenyldiphospho-muramoylpentapeptide beta-N-acetylglucosaminyltransferase (EC 2.4.1.227). Genes: murG (BF93_18995, Z9JU14)
  di-trans,octa-cis-undecaprenyl diphospho-N-acetyl-alpha-D-muramoyl-L-alanyl-D-glutamyl-meso-2,6-diaminopimeloyl-D-alanyl-D-alanine + UDP-N-acetyl-alpha-D-glucosamine = di-trans,octa-cis-undecaprenyl diphospho-[N-acetyl-alpha-D-glucosaminyl-(1->4)]-N-acetyl-alpha-D-muramoyl-L-alanyl-D-glutamyl-meso-2,6-diaminopimeloyl-D-alanyl-D-alanine + UDP + H(+) [RHEA:31227]
Other members. Genes: BF93_08480 (Z9JP38), BF93_01610 (Z9JRY4), BF93_18755 (Z9JSN9)
